Organism: Panicum hallii
Source: MapMan bin assignment (PLAZA 5.0)

Genes assigned to this bin (2):
- Pahal.1G011300
- Pahal.3G100200

MapMan bin: RNA biosynthesis > RNA polymerase III-dependent transcription > transcription factor (TFIIIa)
Identifier: 15.4.2
Parent bin: RNA biosynthesis > RNA polymerase III-dependent transcription
